# Epithelial cell signaling in Helicobacter pylori infection - Rhinopithecus bieti (black snub-nosed monkey)
KEGG pathway rbb05120
Organism: Rhinopithecus bieti (black snub-nosed monkey) (Eukaryotes > Animals > Mammals > Primates)
Genes are placed on KEGG's reference pathway by orthology. The organism may not use every step.
Class: Human Diseases > Infectious disease: bacterial

[Interactions and regulation (reference wiring, genes placed by orthology)]
  F11R/JAM2/JAM3 binds TJP1.
  ADAM17 activates HBEGF.
  HBEGF activates EGFR.
  CXCL8 activates CXCR2.
  CXCR2 acts indirectly on ADAM10.
  ADAM10 activates HBEGF.
  CSK inhibits SRC/LYN.
  PAK1 activates MAP3K14.
  PAK1 acts indirectly on MAP2K4 (phosphorylation).
  MAP3K14 activates the complex of CHUK + IKBKG + IKBKB by phosphorylation.
  MAP2K4 activates MAPK9/MAPK10/MAPK8 by phosphorylation.
  MAPK9/MAPK10/MAPK8 activates JUN.
  JUN induces expression of CXCL8 and 108513563 [CXCL1_2_3] group (108513563 [CXCL1_2_3], 108515821 [CXCL1_2_3], 108523516 [CXCL1_2_3], 108539234 [CXCL1_2_3], 108539235 [CXCL1_2_3]).
  CHUK phosphorylates NFKBIA.
  NFKBIA dissociates from NFKB1/RELA.
  NFKB1/RELA induces expression of CCL5, 108513563 [CXCL1_2_3] group and CXCL8.
  IKBKB phosphorylates NFKBIA.
  MAPK14 group (MAPK14, MAPK13, MAPK12, MAPK11) induces expression of CXCL8 and 108513563 [CXCL1_2_3] group.
  PTPRZ1 acts indirectly on GIT1 (phosphorylation).
  NOD1 acts indirectly on NFKB1/RELA.
  ATP6V1H group (ATP6V1H, ATP6V1A, ATP6V0D1, ATP6V0D2, ATP6V1B1, ATP6V1B2, ATP6V1C2, ATP6V1C1, ATP6V1D, ATP6V1E2, ATP6V1E1, ATP6V1F, ATP6V1G2, ATP6V1G1, ATP6V1G3, ATP6V0E1, ATP6V0E2, ATP6V0A1, TCIRG1, ATP6V0A4, ATP6V0A2, ATP6V0C, ATP6V0B, ATP6AP1, 108524797 [ATPeV0C], 108533491 [ATPeV0C]) is linked to H+ (relation type not given).

[Genes]
  PLCG1 (108519825): 1-phosphatidylinositol 4,5-bisphosphate phosphodiesterase gamma-1 isoform X1 [K01116; EC 3.1.4.11]
  ATP6V1H (108517399): V-type proton ATPase subunit H isoform X1 [K02144]
  ATP6V1A (108519506): V-type proton ATPase catalytic subunit A [K02145; EC 7.1.2.2]
  ATP6V0D1 (108515413): V-type proton ATPase subunit d 1 isoform X1 [K02146]
  ATP6V0D2 (108523206): V-type proton ATPase subunit d 2 [K02146]
  ATP6V1B1 (108524578): V-type proton ATPase subunit B, kidney isoform [K02147]
  ATP6V1B2 (108532586): V-type proton ATPase subunit B, brain isoform [K02147]
  ATP6V1C2 (108516428): LOW QUALITY PROTEIN: V-type proton ATPase subunit C 2 [K02148]
  ATP6V1C1 (108520205): V-type proton ATPase subunit C 1 [K02148]
  ATP6V1D (108533713): LOW QUALITY PROTEIN: V-type proton ATPase subunit D [K02149]
  ATP6V1E2 (108522482): V-type proton ATPase subunit E 2 [K02150]
  ATP6V1E1 (108541724): V-type proton ATPase subunit E 1 [K02150]
  ATP6V1F (108544856): V-type proton ATPase subunit F [K02151]
  ATP6V1G2 (108520257): V-type proton ATPase subunit G 2 [K02152]
  ATP6V1G1 (108532139): V-type proton ATPase subunit G 1 [K02152]
  ATP6V1G3 (108545108): V-type proton ATPase subunit G 3 isoform X1 [K02152]
  ATP6V0E1 (108520009): V-type proton ATPase subunit e 1 [K02153]
  ATP6V0E2 (108539248): V-type proton ATPase subunit e 2 [K02153]
  ATP6V0A1 (108518317): V-type proton ATPase 116 kDa subunit a [K02154]
  TCIRG1 (108518675): V-type proton ATPase 116 kDa subunit a isoform X1 [K02154]
  ATP6V0A4 (108534827): V-type proton ATPase 116 kDa subunit a isoform X1 [K02154]
  ATP6V0A2 (108540639): V-type proton ATPase 116 kDa subunit a [K02154]
  ATP6V0C (108519445): V-type proton ATPase 16 kDa proteolipid subunit [K02155]
  108524797: V-type H+-transporting ATPase 16kDa proteolipid subunit [K02155]
  108533491: V-type H+-transporting ATPase 16kDa proteolipid subunit [K02155]
  108512689: LOW QUALITY PROTEIN: caspase-3-like [K02187; EC 3.4.22.56]
  NFKB1 (108532817): nuclear factor NF-kappa-B p105 subunit isoform X1 [K02580]
  ATP6V0B (108535688): V-type proton ATPase 21 kDa proteolipid subunit isoform X1 [K03661]
  ATP6AP1 (108518773): V-type proton ATPase subunit S1 [K03662]
  EGFR (108522039): epidermal growth factor receptor isoform X1 [K04361; EC 2.7.10.1]
  108515883: ras-related C3 botulinum toxin substrate 1-like isoform X1 [K04392]
  RAC1 (108523982): ras-related C3 botulinum toxin substrate 1 [K04392]
  CDC42 (108538451): cell division control protein 42 homolog isoform X1 [K04393]
  PAK1 (108543210): serine/threonine-protein kinase PAK 1 isoform X1 [K04409; EC 2.7.11.1]
  MAP2K4 (108517313): dual specificity mitogen-activated protein kinase kinase 4 isoform X1 [K04430; EC 2.7.12.2]
  MAPK9 (108517508): mitogen-activated protein kinase 9 isoform X1 [K04440; EC 2.7.11.24]
  MAPK10 (108521141): mitogen-activated protein kinase 10 isoform X1 [K04440; EC 2.7.11.24]
  MAPK8 (108537794): mitogen-activated protein kinase 8 [K04440; EC 2.7.11.24]
  MAPK14 (108528326): mitogen-activated protein kinase 14 isoform X1 [K04441; EC 2.7.11.24]
  MAPK13 (108528327): mitogen-activated protein kinase 13 [K04441; EC 2.7.11.24]
  MAPK12 (108539403): mitogen-activated protein kinase 12 isoform X1 [K04441; EC 2.7.11.24]
  MAPK11 (108539422): mitogen-activated protein kinase 11 [K04441; EC 2.7.11.24]
  JUN (108532921): transcription factor AP-1 [K04448]
  MAP3K14 (108532216): mitogen-activated protein kinase kinase kinase 14 [K04466; EC 2.7.11.25]
  CHUK (108535077): inhibitor of nuclear factor kappa-B kinase subunit alpha isoform X1 [K04467; EC 2.7.11.10]
  NFKBIA (108519636): NF-kappa-B inhibitor alpha [K04734]
  RELA (108543519): transcription factor p65 [K04735]
  CXCR2 (108541855): C-X-C chemokine receptor type 2 [K05050]
  MET (108528695): LOW QUALITY PROTEIN: hepatocyte growth factor receptor [K05099; EC 2.7.10.1]
  108513563: C-X-C motif chemokine 1/2/3 [K05505]
  108515821: C-X-C motif chemokine 1/2/3 [K05505]
  108523516: C-X-C motif chemokine 1/2/3 [K05505]
  108539234: C-X-C motif chemokine 1/2/3 [K05505]
  108539235: C-X-C motif chemokine 1/2/3 [K05505]
  TJP1 (108526799): LOW QUALITY PROTEIN: tight junction protein ZO-1 [K05701]
  SRC (108519844): proto-oncogene tyrosine-protein kinase Src isoform X1 [K05704; EC 2.7.10.2]
  CSK (108531478): tyrosine-protein kinase CSK [K05728; EC 2.7.10.4]
  GIT1 (108517295): ARF GTPase-activating protein GIT1 isoform X1 [K05737]
  LYN (108521691): tyrosine-protein kinase Lyn isoform X1 [K05854; EC 2.7.10.2]
  PLCG2 (108539491): 1-phosphatidylinositol 4,5-bisphosphate phosphodiesterase gamma-2 isoform X1 [K05859; EC 3.1.4.11]
  ADAM17 (108516165): disintegrin and metalloproteinase domain-containing protein 17 isoform X1 [K06059; EC 3.4.24.86]
  F11R (108521178): junctional adhesion molecule A [K06089]
  ADAM10 (108544959): disintegrin and metalloproteinase domain-containing protein 10 [K06704; EC 3.4.24.81]
  JAM2 (108518303): LOW QUALITY PROTEIN: junctional adhesion molecule B [K06735]
  JAM3 (108529694): junctional adhesion molecule C [K06785]
  IKBKB (108540719): inhibitor of nuclear factor kappa-B kinase subunit beta isoform X1 [K07209; EC 2.7.11.10]
  IKBKG (108518784): NF-kappa-B essential modulator [K07210]
  PTPN11 (108540455): LOW QUALITY PROTEIN: tyrosine-protein phosphatase non-receptor type 11 [K07293; EC 3.1.3.48]
  PTPRZ1 (108518505): LOW QUALITY PROTEIN: receptor-type tyrosine-protein phosphatase zeta [K08114; EC 3.1.3.48]
  HBEGF (108530840): proheparin-binding EGF-like growth factor [K08523]
  NOD1 (108533531): nucleotide-binding oligomerization domain-containing protein 1 isoform X1 [K08727]
  CXCL8 (108523449): interleukin-8 [K10030]
  CCL5 (108541464): C-C motif chemokine 5 [K12499]
